Menaquinone biosynthesis in Exobacillus caeni

Class: Quinol/quinone metabolism. Proteins placed by automatic annotation (unreviewed entries).

Sub-pathway: menaquinol from 1,4-dihydroxy-2-naphthoate
Step 1 of 2: 1,4-dihydroxy-2-naphthoate polyprenyltransferase (EC 2.5.1.74). Genes: menA (FCL54_01445, A0A5R9F5I3)
  an all-trans-polyprenyl diphosphate + 1,4-dihydroxy-2-naphthoate + H(+) = a 2-demethylmenaquinol + CO2 + diphosphate [RHEA:26478]
Step 2 of 2: demethylmenaquinone methyltransferase (EC 2.1.1.163). Genes: menG (FCL54_18180, A0A5R9EXC1)
  a 2-demethylmenaquinol + S-adenosyl-L-methionine = a menaquinol + S-adenosyl-L-homocysteine + H(+) [RHEA:42640]

Not placed at a step:
Member: o-succinylbenzoate synthase (EC 4.2.1.113). Genes: menC (FCL54_07275, A0A5R9F456)
  (1R,6R)-6-hydroxy-2-succinyl-cyclohexa-2,4-diene-1-carboxylate = 2-succinylbenzoate + H2O [RHEA:10196]
Member: o-succinylbenzoate--CoA ligase (EC 6.2.1.26). Genes: menE (FCL54_01475, A0A5R9FBF3)
  2-succinylbenzoate + ATP + CoA = 2-succinylbenzoyl-CoA + AMP + diphosphate [RHEA:17009]
Member: isochorismate synthase (EC 5.4.4.2). Genes: menF (FCL54_01455, A0A5R9FEK7)
  chorismate = isochorismate [RHEA:18985]
Member: 2-succinyl-5-enolpyruvyl-6-hydroxy-3-cyclohexene-1-carboxylic-acid synthase (EC 2.2.1.9). Genes: menD (FCL54_01460, A0A5R9FHF9)
  isochorismate + 2-oxoglutarate + H(+) = 5-enolpyruvoyl-6-hydroxy-2-succinyl-cyclohex-3-ene-1-carboxylate + CO2 [RHEA:25593]
Member: 2-succinyl-6-hydroxy-2,4-cyclohexadiene-1-carboxylate synthase (EC 4.2.99.20). Genes: menH (FCL54_01465, A0A5R9F9Q8)
  5-enolpyruvoyl-6-hydroxy-2-succinyl-cyclohex-3-ene-1-carboxylate = (1R,6R)-6-hydroxy-2-succinyl-cyclohexa-2,4-diene-1-carboxylate + pyruvate [RHEA:25597]
Member: 1,4-dihydroxy-2-naphthoyl-CoA synthase (EC 4.1.3.36). Genes: menB (FCL54_01470, A0A5R9F632)
  2-succinylbenzoyl-CoA + H(+) = 1,4-dihydroxy-2-naphthoyl-CoA + H2O [RHEA:26562]
